Organism: Papio anubis. Proteins placed by automatic annotation (unreviewed entries).

Sub-pathway: L-alanine and anthranilate from L-kynurenine
Step 1 of 1: kynureninase (EC 3.7.1.3). Genes: KYNU (A0A096NSL6)
  3-hydroxy-L-kynurenine + H2O = 3-hydroxyanthranilate + L-alanine + H(+) [RHEA:25143]
  L-kynurenine + H2O = anthranilate + L-alanine + H(+) [RHEA:16813]

Sub-pathway: kynurenate from L-kynurenine
Step 1 of 2: kynurenine--oxoglutarate transaminase (EC 2.6.1.7); cysteine-S-conjugate beta-lyase (EC 4.4.1.13); kynurenine--glyoxylate transaminase (EC 2.6.1.63). Genes: ENSPANG00000007504.4 (A0A096NBE6)
  L-kynurenine + 2-oxoglutarate = kynurenate + L-glutamate + H2O [RHEA:65560]
  an S-substituted L-cysteine + H2O = a thiol + pyruvate + NH4(+) [RHEA:18121]
  L-kynurenine + glyoxylate = kynurenate + glycine + H2O [RHEA:65896]
  3-hydroxy-L-kynurenine + glyoxylate = xanthurenate + glycine + H2O [RHEA:65900]

Pathway: L-kynurenine degradation (amino-acid degradation) in Papio anubis.
